Organism: Streptomyces solincola. Proteins placed by automatic annotation (unreviewed entries).

Sub-pathway: pyridoxine 5'-phosphate from D-erythrose 4-phosphate
Step 3 of 5: phosphoserine transaminase (EC 2.6.1.52). Genes: serC (C6N75_02895, A0A2S9Q1X8)
  4-(phosphooxy)-L-threonine + 2-oxoglutarate = (R)-3-hydroxy-2-oxo-4-phosphooxybutanoate + L-glutamate [RHEA:16573]
  O-phospho-L-serine + 2-oxoglutarate = 3-phosphooxypyruvate + L-glutamate [RHEA:14329]

Pathway: pyridoxine 5'-phosphate biosynthesis (cofactor biosynthesis) in Streptomyces solincola.
